A KEGG organism pathway
Organism: Bombyx mori (domestic silkworm) (Eukaryotes > Animals > Insects > Lepidoptera)
The steps and any description are KEGG's general ones. This genome's genes are matched to them by orthology.

## Reactions
* GM1 => GM2. GM1 + H2O <=> GM2 + D-Galactose (R06010, EC 3.2.1.23). Catalysed by beta-galactosidase: rudimentary (100302607).
* GM2 => GM3. GM2 + H2O <=> GM3 + N-Acetyl-D-galactosamine (R06004, EC 3.2.1.52). Catalysed by hexosaminidase: 101745028, GlcNAcase3 (692647), GlcNAcase2 (100101196), Hexo2 (100038345), Hexo1 (693032).

## Other genes on the map
* 101745155: acetyl-coenzyme A transporter 1 [K03372; EC 2.3.1.-]

This pathway is Glycosphingolipid biosynthesis - ganglio series - Bombyx mori (domestic silkworm).
KEGG pathway bmor00604
Class: Metabolism > Glycan biosynthesis and metabolism
